Cpeb2
Organism: Rattus norvegicus (translated from human by orthology)
Evidence: text mining, prediction, high-throughput screens or automatic expansion of pathway diagrams; not curated as such by hand
Identifier: D3ZHK8

Text-mined or predicted regulation:
1. E2f4 regulates transcription of Cpeb2 [HTRIdb, PAZAR, DoRothEA confidence D; PMID 17531812]
2. Transcription factors without a cited paper, each regulates transcription of Cpeb2: A0A8I5ZMQ8, Egr1, Ets1, Fos, Foxa1, Gata2, Hnf4a, Prdm14, Tfap2c, Tp53, Zfp263 [PAZAR, DoRothEA confidence D]; A0A8I6AE94, Arid2, Klf1, Kmt2a, Sox9, Thap1 [ReMap, DoRothEA confidence D]